Organism: Pan paniscus. Proteins placed by automatic annotation (unreviewed entries).

Sub-pathway: 5-aminolevulinate from glycine
Step 1 of 1: 5-aminolevulinate synthase (EC 2.3.1.37). Genes: ENSPPAG00000025123.1 (A0A2R8ZNC9), ENSPPAG00000042129.1 (A0A2R9CAD9)
  succinyl-CoA + glycine + H(+) = 5-aminolevulinate + CO2 + CoA [RHEA:12921]

Sub-pathway: coproporphyrinogen-III from 5-aminolevulinate
Step 1 of 4: porphobilinogen synthase (EC 4.2.1.24). Genes: ENSPPAG00000041585.1 (A0A2R9C7A2)
  2 5-aminolevulinate = porphobilinogen + 2 H2O + H(+) [RHEA:24064]
Step 2 of 4: hydroxymethylbilane synthase (EC 2.5.1.61). Genes: ENSPPAG00000019156.1 (A0A2R8ZI12)
  4 porphobilinogen + H2O = hydroxymethylbilane + 4 NH4(+) [RHEA:13185]
Step 3 of 4: uroporphyrinogen-III synthase (EC 4.2.1.75). Genes: ENSPPAG00000029805.1 (A0A2R9A7K8)
  hydroxymethylbilane = uroporphyrinogen III + H2O [RHEA:18965]
Step 4 of 4: uroporphyrinogen decarboxylase (EC 4.1.1.37). Genes: ENSPPAG00000035867.1 (A0A2R9B7D3)
  uroporphyrinogen III + 4 H(+) = coproporphyrinogen III + 4 CO2 [RHEA:19865]
  uroporphyrinogen I + 4 H(+) = coproporphyrinogen I + 4 CO2 [RHEA:31239]

Sub-pathway: protoporphyrinogen-IX from coproporphyrinogen-III (O2 route)
Step 1 of 1: coproporphyrinogen oxidase (EC 1.3.3.3). Genes: CPOX (A0A2R9C8J2)
  coproporphyrinogen III + O2 + 2 H(+) = protoporphyrinogen IX + 2 CO2 + 2 H2O [RHEA:18257]

Sub-pathway: protoporphyrin-IX from protoporphyrinogen-IX
Step 1 of 1: protoporphyrinogen oxidase (EC 1.3.3.4). Genes: ENSPPAG00000035169.1 (A0A2R9B3C3)
  protoporphyrinogen IX + 3 O2 = protoporphyrin IX + 3 H2O2 [RHEA:25576]

Pathway: protoporphyrin-IX biosynthesis (porphyrin-containing compound metabolism) in Pan paniscus.
